EMBL GEMs Paenibacillus dendritiformis C454: Cofactor and Prosthetic Group Biosynthesis
Organism: Paenibacillus dendritiformis C454
101 reactions and 105 genes.
The model file names no subsystems; reactions are grouped by the subsystem or pathway that their identifiers have in BiGG, VMH, KEGG or MetaCyc, so a group may be only a fragment of its pathway.

reaction | equation | compartment | EC | gene rule | PMID
ACPS1: Acyl-carrier protein synthase | Apoprotein + CoA → Acyl carrier protein + H+ + Adenosine 3',5'-bisphosphate | cytosol | 2.7.8.7 | WP_006675773.1 or WP_006678021.1 | -
ADCS: 4-amino-4-deoxychorismate synthase | Chorismate + L-Glutamine → 4-amino-4-deoxychorismate + L-Glutamate | cytosol | 2.6.1.85 | WP_006678260.1 and WP_006678261.1 | -
ADCL: 4-aminobenzoate synthase | 4-amino-4-deoxychorismate → 4-Aminobenzoate + H+ + Pyruvate | cytosol | 4.1.3.38 | WP_006676958.1 or WP_006678259.1 | -
DXPS: 1-deoxy-D-xylulose 5-phosphate synthase | Glyceraldehyde 3-phosphate + H+ + Pyruvate → CO2 + 1-deoxy-D-xylulose 5-phosphate | cytosol | 2.2.1.7 | WP_083835537.1 | -
DXPRIi: 1-deoxy-D-xylulose reductoisomerase | 1-deoxy-D-xylulose 5-phosphate + H+ + NADPH → 2-C-methyl-D-erythritol 4-phosphate + NADP+ | cytosol | 1.1.1.267 | - | -
MEPCT: 2-C-methyl-D-erythritol 4-phosphate cytidylyltransferase | 2-C-methyl-D-erythritol 4-phosphate + CTP + H+ → 4-(cytidine 5'-diphospho)-2-C-methyl-D-erythritol + Diphosphate | cytosol | 2.7.7.60 | WP_006676466.1 | -
CDPMEK: 4-(cytidine 5'-diphospho)-2-C-methyl-D-erythritol kinase | 4-(cytidine 5'-diphospho)-2-C-methyl-D-erythritol + ATP → 2-phospho-4-(cytidine 5'-diphospho)-2-C-methyl-D-erythritol + ADP + H+ | cytosol | 2.7.1.148 | WP_006678205.1 | -
MECDPS: 2-C-methyl-D-erythritol 2,4-cyclodiphosphate synthase | 2-phospho-4-(cytidine 5'-diphospho)-2-C-methyl-D-erythritol → 2-C-methyl-D-erythritol 2,4-cyclodiphosphate + CMP | cytosol | 4.6.1.12 | WP_006676467.1 | -
MECDPDH2: 2C-methyl-D-erythritol 2,4 cyclodiphosphate dehydratase | 2-C-methyl-D-erythritol 2,4-cyclodiphosphate + NADH → 1-hydroxy-2-methyl-2-(E)-butenyl 4-diphosphate + H2O + NAD+ | cytosol | - | WP_006676861.1 or WP_006678555.1 | -
DMPPS: 1-hydroxy-2-methyl-2-(E)-butenyl 4-diphosphate reductase (dmpp) | H+ + 1-hydroxy-2-methyl-2-(E)-butenyl 4-diphosphate + NADH → Dimethylallyl diphosphate + H2O + NAD+ | cytosol | 1.17.1.2 | WP_006676418.1 or rpsA | -
DMATT: Dimethylallyltranstransferase | Dimethylallyl diphosphate + Isopentenyl diphosphate → Geranyl diphosphate + Diphosphate | cytosol | 2.5.1.1 | WP_006676762.1 or WP_040730686.1 | -
GRTT: Geranyltranstransferase | Geranyl diphosphate + Isopentenyl diphosphate → Farnesyl diphosphate + Diphosphate | cytosol | 2.5.1.10 | WP_006676762.1 or WP_040730686.1 | -
OCTDPS: Octaprenyl pyrophosphate synthase | Farnesyl diphosphate + 5 Isopentenyl diphosphate → All-trans-Octaprenyl diphosphate + 5 Diphosphate | cytosol | 2.5.1.90 | - | -
DHNAOT: 1,4-dihydroxy-2-naphthoate octaprenyltransferase | 1,4-Dihydroxy-2-naphthoate + All-trans-Octaprenyl diphosphate → 2-Demethylmenaquinone 8 + CO2 + H+ + Diphosphate | cytosol | - | WP_006676164.1 | -
AMMQT8_2: S-adenosylmethione:2-demethylmenaquinone methyltransferase | 2-Demethylmenaquinone 8 + S-Adenosyl-L-methionine → S-Adenosyl-L-homocysteine + H+ + Menaquinone 8 | cytosol | - | WP_006678616.1 | -
DHNAOT4: 1,4-dihydroxy-2-naphthoate octaprenyltransferase | 1,4-Dihydroxy-2-naphthoate + H+ + All-trans-Octaprenyl diphosphate → 2-Demethylmenaquinol 8 + CO2 + Diphosphate | cytosol | 2.5.1.74 | WP_006678888.1 and WP_006678889.1 | -
AMMQLT8: S-adenosylmethione:2-demthylmenaquinole methyltransferase (menaquinone 8) | 2-Demethylmenaquinol 8 + S-Adenosyl-L-methionine → S-Adenosyl-L-homocysteine + H+ + Menaquinol 8 | cytosol | 2.1.1.163 | WP_006675738.1 or WP_006678616.1 | -
IPDDI: Isopentenyl-diphosphate D-isomerase | Isopentenyl diphosphate ⇌ Dimethylallyl diphosphate | cytosol | 5.3.3.2 | WP_006678474.1 | -
IPDPS: 1-hydroxy-2-methyl-2-(E)-butenyl 4-diphosphate reductase (ipdp) | H+ + 1-hydroxy-2-methyl-2-(E)-butenyl 4-diphosphate + NADH → H2O + Isopentenyl diphosphate + NAD+ | cytosol | 1.17.1.2 | WP_006676418.1 or rpsA | -
DHFS: Dihydrofolate synthase | ATP + Dihydropteroate + L-Glutamate → ADP + 7,8-Dihydrofolate + H+ + Phosphate | cytosol | 6.3.2.17 | WP_006676680.1 | -
DHFR: Dihydrofolate reductase | 7,8-Dihydrofolate + H+ + NADPH ⇌ NADP+ + 5,6,7,8-Tetrahydrofolate | cytosol | 1.5.1.3 | WP_006675491.1 | -
GLUTRS: Glutamyl-tRNA synthetase | ATP + L-Glutamate + TRNA (Glu) → AMP + L-Glutamyl-tRNA(Glu) + Diphosphate | cytosol | 6.1.1.24 | WP_006676468.1 | -
GLUTRR: Glutamyl-tRNA reductase | L-Glutamyl-tRNA(Glu) + H+ + NADPH → L-Glutamate 1-semialdehyde + NADP+ + TRNA (Glu) | cytosol | 1.2.1.70 | WP_006676669.1 | -
G1SAT: Glutamate-1-semialdehyde aminotransferase | L-Glutamate 1-semialdehyde ⇌ 5-Amino-4-oxopentanoate | cytosol | 5.4.3.8 | WP_006675068.1 or WP_006676676.1 | -
PPBNGS: Porphobilinogen synthase | 2 5-Amino-4-oxopentanoate → H+ + 2 H2O + Porphobilinogen | cytosol | 4.2.1.24 | WP_006676674.1 | -
HMBS: Hydroxymethylbilane synthase | H2O + 4 Porphobilinogen → Hydroxymethylbilane + 4 Ammonium | cytosol | 4.3.1.8 | WP_006676672.1 | -
UPP3S: Uroporphyrinogen-III synthase | Hydroxymethylbilane → H2O + Uroporphyrinogen III | cytosol | 4.2.1.75 | WP_006675835.1 or WP_006676673.1 | -
UPP3MT: Uroporphyrinogen methyltransferase | 2 S-Adenosyl-L-methionine + Uroporphyrinogen III → 2 S-Adenosyl-L-homocysteine + Dihydrosirohydrochlorin + H+ | cytosol | 2.1.1.107 | WP_006675835.1 or WP_006676673.1 or WP_006678196.1 | -
SHCHD2: Sirohydrochlorin dehydrogenase (NAD) | Dihydrosirohydrochlorin + NAD+ → H+ + NADH + Sirohydrochlorin | cytosol | 1.3.1.76 | WP_006676671.1 or WP_006678196.1 | -
SHCHF: Sirohydrochlorin ferrochelatase | Fe2+ + Sirohydrochlorin → 3 H+ + Siroheme | cytosol | 4.99.1.4 | WP_006676671.1 or WP_006678196.1 | -
UPPDC1: Uroporphyrinogen decarboxylase (uroporphyrinogen III) | 4 H+ + Uroporphyrinogen III → 4 CO2 + Coproporphyrinogen III | cytosol | 4.1.1.37 | - | -
CPPPGO: Coproporphyrinogen oxidase (O2 required) | Coproporphyrinogen III + 2 H+ + O2 → 2 CO2 + 2 H2O + Protoporphyrinogen IX | cytosol | 1.3.3.3 | WP_006676266.1 or WP_006679659.1 | -
PPPGO: Protoporphyrinogen oxidase (aerobic) | 1.5 O2 + Protoporphyrinogen IX → 3 H2O + Protoporphyrin | cytosol | 1.3.3.4 | WP_006680167.1 | -
FCLT: Ferrochelatase | Fe2+ + Protoporphyrin → 2 H+ + Protoheme | cytosol | 4.99.1.1 | - | -
CPPPGO2: Oxygen Independent coproporphyrinogen-III oxidase | 2 S-Adenosyl-L-methionine + Coproporphyrinogen III → 2 CO2 + 2 5'-Deoxyadenosine + 2 L-Methionine + Protoporphyrinogen IX | cytosol | 1.3.99.22 | WP_006676896.1 | -
5DOAN: 5'-deoxyadenosine nuclosidase | 5'-Deoxyadenosine + H2O → 5'-deoxyribose + Adenine | cytosol | - | WP_040734113.1 | -
ASP1DC: Aspartate 1-decarboxylase | L-Aspartate + H+ → Beta-Alanine + CO2 | cytosol | 4.1.1.15 | WP_006674538.1 or WP_006679918.1 | -
PANTS: Pantothenate synthase | Beta-Alanine + ATP + (R)-Pantoate → AMP + H+ + (R)-Pantothenate + Diphosphate | cytosol | 6.3.2.1 | WP_006678908.1 or WP_006679919.1 | -
PNTK: Pantothenate kinase | ATP + (R)-Pantothenate → D-4'-Phosphopantothenate + ADP + H+ | cytosol | 2.7.1.33 | WP_006678157.1 or WP_006678267.1 or WP_006678306.1 | -
ASPO3: L-aspartate oxidase | L-Aspartate + Ubiquinone-8 → H+ + Iminoaspartate + Ubiquinol-8 | cytosol | - | - | -
QULNS: Quinolinate synthase | Dihydroxyacetone phosphate + Iminoaspartate → 2 H2O + Phosphate + Quinolinate | cytosol | 2.5.1.72 | WP_040732460.1 | -
NNDPR: Nicotinate-nucleotide diphosphorylase (carboxylating) | 2 H+ + 5-Phospho-alpha-D-ribose 1-diphosphate + Quinolinate → CO2 + Nicotinate D-ribonucleotide + Diphosphate | cytosol | 2.4.2.19 | WP_040732458.1 | -
BTS3r: Biotin synthase | Dethiobiotin + 2 Sulfur ⇌ Biotin + Hydrogen sulfide | cytosol | 2.8.1.6 | - | -
DB4PS: 3,4-Dihydroxy-2-butanone-4-phosphate synthase | D-Ribulose 5-phosphate → 3,4-dihydroxy-2-butanone 4-phosphate + Formate + H+ | cytosol | 4.1.99.12 | WP_040731140.1 | -
RBFSa: Riboflavin synthase | 4-(1-D-Ribitylamino)-5-aminouracil + 3,4-dihydroxy-2-butanone 4-phosphate → 6,7-Dimethyl-8-(1-D-ribityl)lumazine + 2 H2O + Phosphate | cytosol | 2.5.1.78 | WP_006676815.1 or (WP_006676813.1 and WP_006676815.1) | -
RBFSb: Riboflavin synthase | 2 6,7-Dimethyl-8-(1-D-ribityl)lumazine → 4-(1-D-Ribitylamino)-5-aminouracil + Riboflavin | cytosol | 2.5.1.9 | WP_006676815.1 or (WP_006676813.1 and WP_006676815.1) | -
RBFK: Riboflavin kinase | ATP + Riboflavin → ADP + FMN + H+ | cytosol | 2.7.1.26 | - | -
FMNAT: FMN adenylyltransferase | ATP + FMN + H+ → FAD + Diphosphate | cytosol | 2.7.7.2 | - | -
FMNRx: FMN reductase | FMN + H+ + NADH → Reduced FMN + NAD+ | cytosol | 1.5.1.42 | WP_006678690.1 or WP_040732741.1 | -
FMNRx2: FMN reductase | FMN + H+ + NADPH → Reduced FMN + NADP+ | cytosol | 1.5.1.39 | WP_006678690.1 | -
GTPCI: GTP cyclohydrolase I | GTP + H2O → 2-Amino-4-hydroxy-6-(erythro-1,2,3-trihydroxypropyl)dihydropteridine triphosphate + Formate + H+ | cytosol | 3.5.4.16 | WP_006678630.1 or WP_006679531.1 | -
DNTPPA: Dihydroneopterin triphosphate pyrophosphatase | 2-Amino-4-hydroxy-6-(erythro-1,2,3-trihydroxypropyl)dihydropteridine triphosphate + H2O → Dihydroneopterin monophosphate + H+ + Diphosphate | cytosol | 3.6.1.67 | WP_006674608.1 or WP_006674609.1 or WP_006676244.1 or WP_006677829.1 or WP_006678041.1 or WP_006679349.1 | -
DNMPPA: Dihydroneopterin monophosphate dephosphorylase | Dihydroneopterin monophosphate + H2O → Dihydroneopterin + Phosphate | cytosol | 3.6.1.- | WP_006677829.1 or WP_006678041.1 | -
GTPCII2: GTP cyclohydrolase II (25drapp) | GTP + 3 H2O → 2,5-Diamino-6-(ribosylamino)-4-(3H)-pyrimidinone 5'-phosphate + Formate + 2 H+ + Diphosphate | cytosol | 3.5.4.25 | - | -
DHPPDA2: Diaminohydroxyphosphoribosylaminopryrimidine deaminase (25drapp) | 2,5-Diamino-6-(ribosylamino)-4-(3H)-pyrimidinone 5'-phosphate + H+ + H2O → 5-Amino-6-(5'-phosphoribosylamino)uracil + Ammonium | cytosol | 3.5.4.26 | WP_006676812.1 | -
APRAUR: 5-amino-6-(5-phosphoribosylamino)uracil reductase | 5-Amino-6-(5'-phosphoribosylamino)uracil + H+ + NADPH → 5-Amino-6-(5'-phosphoribitylamino)uracil + NADP+ | cytosol | 1.1.1.193 | WP_006676812.1 | -
PMDPHT: Pyrimidine phosphatase | 5-Amino-6-(5'-phosphoribitylamino)uracil + H2O → 4-(1-D-Ribitylamino)-5-aminouracil + Phosphate | cytosol | 3.1.3.- | - | -
GTPDPK: GTP diphosphokinase | ATP + GTP → AMP + Guanosine 3'-diphosphate 5'-triphosphate + H+ | cytosol | 2.7.6.5 | WP_006679434.1 or WP_006679656.1 | -
GDPTPDP: Guanosine 3'-diphosphate 5'-triphosphate 3'-diphosphatase | Guanosine 3'-diphosphate 5'-triphosphate + H2O → GTP + Diphosphate | cytosol | 3.1.7.2 | - | -
HETZK: Hydroxyethylthiazole kinase | 4-Methyl-5-(2-hydroxyethyl)-thiazole + ATP → 4-Methyl-5-(2-phosphoethyl)-thiazole + ADP + H+ | cytosol | 2.7.1.50 | WP_006674734.1 | -
TMPPP: Thiamine-phosphate diphosphorylase | 2-Methyl-4-amino-5-hydroxymethylpyrimidine diphosphate + 4-Methyl-5-(2-phosphoethyl)-thiazole + H+ → Diphosphate + Thiamin monophosphate | cytosol | 2.5.1.3 | WP_006674732.1 | -
TMPK: Thiamine-phosphate kinase | ATP + Thiamin monophosphate → ADP + Thiamine diphosphate | cytosol | 2.7.4.16 | - | -
TDP: Thiamin pyrophosphatase | H2O + Thiamine diphosphate → H+ + Phosphate + Thiamin monophosphate | cytosol | 3.6.1.15 | WP_006676718.1 | -
HMPK1: Hydroxymethylpyrimidine kinase (ATP) | 4-Amino-5-hydroxymethyl-2-methylpyrimidine + ATP → 4-Amino-2-methyl-5-phosphomethylpyrimidine + ADP + H+ | cytosol | 2.7.1.49 | WP_006674733.1 or WP_006679172.1 | -
PMPK: Phosphomethylpyrimidine kinase | 4-Amino-2-methyl-5-phosphomethylpyrimidine + ATP → 2-Methyl-4-amino-5-hydroxymethylpyrimidine diphosphate + ADP | cytosol | 2.7.4.7 | WP_006674733.1 or WP_006679172.1 | -
2MAHMP: 2-Methyl-4-amino-5-hydroxymethylpyrimidine diphosphatase | 2-Methyl-4-amino-5-hydroxymethylpyrimidine diphosphate + H2O → 4-Amino-2-methyl-5-phosphomethylpyrimidine + H+ + Phosphate | cytosol | - | WP_006676718.1 or WP_006678088.1 or WP_006678955.1 | -
ICHORS: Isochorismate synthase | Chorismate ⇌ Isochorismate | cytosol | 5.4.4.2 | WP_006679479.1 | -
ICHORT: Isochorismatase | H2O + Isochorismate → 2,3-Dihydro-2,3-dihydroxybenzoate + Pyruvate | cytosol | 3.3.2.1 | WP_006679477.1 | -
DHBD: 2,3-dihydro-2,3-dihydroxybenzoate dehydrogenase | 2,3-Dihydro-2,3-dihydroxybenzoate + NAD+ ⇌ 2,3-Dihydroxybenzoate + H+ + NADH | cytosol | 1.3.1.28 | WP_006679480.1 | -
DHBS: 2,3-dihydroxybenzoate adenylate synthase | 2,3-Dihydroxybenzoate + ATP + H+ → (2,3-Dihydroxybenzoyl)adenylate + Diphosphate | cytosol | 2.7.7.58 | WP_040734170.1 | -
ENTCS_1: Enterochelin synthase | 3 (2,3-Dihydroxybenzoyl)adenylate + 3 L-seryl-AMP → 6 AMP + Enterochelin + 6 H+ | cytosol | - | - | -
LIPOCT: Lipoyl(octanoyl) transferase | H+ + Octanoyl-ACP (n-C8:0ACP) → Acyl carrier protein + Octanoate (protein bound) | cytosol | - | WP_006676784.1 | -
LIPOS: Lipoate synthase | [4Fe-4S] iron-sulfur cluster + 2 S-Adenosyl-L-methionine + H+ + NAD+ + Octanoate (protein bound) → [2Fe-2S] iron-sulfur cluster + 2 5'-Deoxyadenosine + 2 Fe2+ + Lipoate (protein bound) + 2 L-Methionine + NADH | cytosol | - | WP_085982244.1 | -
BTS5: Biotin synthase | [2Fe-2S] iron-sulfur cluster + S-Adenosyl-L-methionine + Dethiobiotin → [2Fe-1S] desulfurated iron-sulfur cluster + Biotin + 5'-Deoxyadenosine + H+ + L-Methionine | cytosol | - | - | -
I2FE2SR: ISC [2Fe-2S] regeneration | [2Fe-1S] desulfurated iron-sulfur cluster + IscS with bound sulfur + IscU scaffold protein → 4 H+ + IscS sulfur acceptor protein + IscU with bound [2Fe-2S] cluster | cytosol | - | (WP_006674980.1 and WP_006675604.1) or (WP_006675604.1 and WP_006676073.1) or (WP_006676073.1 and WP_006679672.1) | -
ICYSDS: ISC Cysteine desulfuration | L-Cysteine + IscS sulfur acceptor protein → L-Alanine + IscS with bound sulfur | cytosol | - | WP_006675604.1 or WP_006679672.1 | -
I2FE2SS2: ISC [2Fe-2S] Synthesis II | FADH2 + 2 Fe2+ + 2 IscS with bound sulfur + IscU with bound [2Fe-2S] cluster → FAD + 6 H+ + 2 IscS sulfur acceptor protein + IscU with two bound [2Fe-2S] clusters | cytosol | - | (WP_006675604.1 and WP_006676073.1) or (WP_006676073.1 and WP_006679672.1) | -
I4FE4SR: ISC [4Fe-4S] Reduction | FADH2 + 2 H+ + IscU with two bound [2Fe-2S] clusters → FAD + IscU with bound [4Fe-4S] cluster | cytosol | - | WP_006674980.1 or (WP_006675604.1 and WP_006676073.1) or (WP_006676073.1 and WP_006679672.1) | -
I4FE4ST: ISC [4Fe-4S] Transfer | 4 H+ + IscU with bound [4Fe-4S] cluster → [4Fe-4S] iron-sulfur cluster + IscU scaffold protein | cytosol | - | (WP_006674980.1 and WP_006676068.1) or (WP_006675604.1 and WP_006676073.1) or (WP_006676073.1 and WP_006679672.1) | -
FESD1s: Iron-sulfur cluster damage (peroxide, spontaneous) | 2 [4Fe-4S] iron-sulfur cluster + 2 H+ + Hydrogen peroxide → 2 [3Fe-4S] damaged iron-sulfur cluster + 2 Fe3+ + 2 H2O | cytosol | - | none (spontaneous) | -
FESR: Iron-sulfur cluster repair | [3Fe-4S] damaged iron-sulfur cluster + Fe2+ → [4Fe-4S] iron-sulfur cluster | cytosol | - | WP_006675960.1 | -
I2FE2ST: ISC [2Fe-2S] Transfer | 4 H+ + IscU with bound [2Fe-2S] cluster → [2Fe-2S] iron-sulfur cluster + IscU scaffold protein | cytosol | - | (WP_006674980.1 and WP_006676068.1) or (WP_006675604.1 and WP_006676073.1) or (WP_006676073.1 and WP_006679672.1) | -
MOHMT: 3-methyl-2-oxobutanoate hydroxymethyltransferase | 3-Methyl-2-oxobutanoate + H2O + 5,10-Methylenetetrahydrofolate → 2-Dehydropantoate + 5,6,7,8-Tetrahydrofolate | cytosol | 2.1.2.11 | WP_040734480.1 | -
DPR: 2-dehydropantoate 2-reductase | 2-Dehydropantoate + H+ + NADPH → NADP+ + (R)-Pantoate | cytosol | 1.1.1.169 | WP_006675619.1 or WP_006677975.1 | -
NADDP: NAD diphosphatase | H2O + NAD+ → AMP + 2 H+ + NMN | cytosol | 3.6.1.9 | WP_006674608.1 or WP_040729563.1 | -
NMNAT: Nicotinamide-nucleotide adenylyltransferase | ATP + H+ + NMN → NAD+ + Diphosphate | cytosol | 2.7.7.18 | WP_006676287.1 | -
NADK: NAD kinase | ATP + NAD+ → ADP + H+ + NADP+ | cytosol | 2.7.1.23 | WP_006675728.1 | -
NADS1: NAD synthase (nh3) | ATP + Deamino-NAD+ + Ammonium → AMP + H+ + NAD+ + Diphosphate | cytosol | 6.3.1.5 | WP_006678012.1 | -
NNAM: Nicotinamidase | H2O + Nicotinamide → Nicotinate + Ammonium | cytosol | 3.5.1.19 | WP_006677820.1 or WP_006679284.1 | -
OCTNLL: Octanoate non-lipoylated apo domain ligase | ATP + H+ + Octanoate (n-C8:0) → AMP + Octanoate (protein bound) + Diphosphate | cytosol | - | WP_006678091.1 | -
PPCDC: Phosphopantothenoylcysteine decarboxylase | N-((R)-4-Phosphopantothenoyl)-L-cysteine + H+ → CO2 + Pantetheine 4'-phosphate | cytosol | 4.1.1.36 | WP_006680129.1 | -
PTPATi: Pantetheine-phosphate adenylyltransferase | ATP + H+ + Pantetheine 4'-phosphate → Dephospho-CoA + Diphosphate | cytosol | 2.7.7.3 | WP_006676615.1 | -
DPCOAK: Dephospho-CoA kinase | ATP + Dephospho-CoA → ADP + CoA + H+ | cytosol | 2.7.1.24 | WP_006679247.1 or WP_006680196.1 | -
RNMK: Ribosylnicotinamide kinase | ATP + N Ribosylnicotinamide C11H15N2O5 → ADP + H+ + NMN | cytosol | 2.7.1.22 | WP_006677423.1 or WP_040730562.1 | -
SERASr: (L-seryl)adenylate synthase | ATP + H+ + L-Serine ⇌ Diphosphate + L-seryl-AMP | cytosol | - | WP_006675298.1 or WP_083835491.1 | -
SUCBZS: O-succinylbenzoate-CoA synthase | 2-Succinyl-6-hydroxy-2,4-cyclohexadiene-1-carboxylate → H2O + O-Succinylbenzoate | cytosol | 4.2.1.113 | - | -
SUCBZL: O-succinylbenzoate-CoA ligase | ATP + CoA + O-Succinylbenzoate → AMP + Diphosphate + O-Succinylbenzoyl-CoA | cytosol | 6.2.1.26 | WP_006675696.1 | -
ALATA_D2: D-alanine transaminase | D-Alanine + Pyridoxal 5'-phosphate → Pyridoxamine 5'-phosphate + Pyruvate | cytosol | - | - | -
PYAM5PO: Pyridoxamine 5'-phosphate oxidase | H2O + O2 + Pyridoxamine 5'-phosphate → Hydrogen peroxide + Ammonium + Pyridoxal 5'-phosphate | cytosol | 1.4.3.5 | WP_006675489.1 | -
PYDXPP: Pyridoxal 5-phosphate phosphatase | H2O + Pyridoxal 5'-phosphate → Phosphate + Pyridoxal | cytosol | 3.1.3.74 | WP_006674522.1 or WP_006675701.1 or WP_006678088.1 or WP_006678955.1 | -
PYDXK: Pyridoxal kinase | ATP + Pyridoxal → ADP + H+ + Pyridoxal 5'-phosphate | cytosol | 2.7.1.35 | - | -